Fatty acid biosynthesis in Gambusia affinis

Class: Lipid metabolism. Proteins placed by automatic annotation (unreviewed entries).

Member: 3-hydroxyacyl-[acyl-carrier-protein] dehydratase (EC 4.2.1.59); 3-oxoacyl-[acyl-carrier-protein] reductase (EC 1.1.1.100); beta-ketoacyl-[acyl-carrier-protein] synthase I (EC 2.3.1.41); [acyl-carrier-protein] S-malonyltransferase (EC 2.3.1.39); enoyl-[acyl-carrier-protein] reductase (NADPH, Re-specific) (EC 1.3.1.39); enoyl-[acyl-carrier-protein] reductase (EC 1.3.1.104); oleoyl-[acyl-carrier-protein] hydrolase (EC 3.1.2.14); [acyl-carrier-protein] S-acetyltransferase (EC 2.3.1.38). Genes: CCH79_00016732 (A0A315UQA9)
  a (3R)-hydroxyacyl-[ACP] = a (2E)-enoyl-[ACP] + H2O [RHEA:13097]
  (3R)-hydroxydecanoyl-[ACP] = (2E)-decenoyl-[ACP] + H2O [RHEA:41860]
  a (3R)-hydroxyacyl-[ACP] + NADP(+) = a 3-oxoacyl-[ACP] + NADPH + H(+) [RHEA:17397]
  a fatty acyl-[ACP] + malonyl-[ACP] + H(+) = a 3-oxoacyl-[ACP] + holo-[ACP] + CO2 [RHEA:22836]
  holo-[ACP] + malonyl-CoA = malonyl-[ACP] + CoA [RHEA:41792]
  octanoyl-[ACP] + malonyl-[ACP] + H(+) = 3-oxodecanoyl-[ACP] + holo-[ACP] + CO2 [RHEA:41852]
  dodecanoyl-[ACP] + malonyl-[ACP] + H(+) = 3-oxotetradecanoyl-[ACP] + holo-[ACP] + CO2 [RHEA:41884]
  hexanoyl-[ACP] + malonyl-[ACP] + H(+) = 3-oxooctanoyl-[ACP] + holo-[ACP] + CO2 [RHEA:41836]
  decanoyl-[ACP] + malonyl-[ACP] + H(+) = 3-oxododecanoyl-[ACP] + holo-[ACP] + CO2 [RHEA:41868]
  tetradecanoyl-[ACP] + malonyl-[ACP] + H(+) = 3-oxohexadecanoyl-[ACP] + holo-[ACP] + CO2 [RHEA:41900]
  butanoyl-[ACP] + malonyl-[ACP] + H(+) = 3-oxohexanoyl-[ACP] + holo-[ACP] + CO2 [RHEA:41820]
  a 2,3-saturated acyl-[ACP] + NADP(+) = a (2E)-enoyl-[ACP] + NADPH + H(+) [RHEA:22564]
  (3R)-hydroxyhexadecanoyl-[ACP] = (2E)-hexadecenoyl-[ACP] + H2O [RHEA:41908]
  (3R)-hydroxyoctanoyl-[ACP] = (2E)-octenoyl-[ACP] + H2O [RHEA:41844]
  (3R)-hydroxydodecanoyl-[ACP] = (2E)-dodecenoyl-[ACP] + H2O [RHEA:41876]
  3-oxohexadecanoyl-[ACP] + NADPH + H(+) = (3R)-hydroxyhexadecanoyl-[ACP] + NADP(+) [RHEA:41904]
  3-oxohexanoyl-[ACP] + NADPH + H(+) = (3R)-hydroxyhexanoyl-[ACP] + NADP(+) [RHEA:41824]
  hexadecanoyl-[ACP] + malonyl-[ACP] + H(+) = 3-oxooctadecanoyl-[ACP] + holo-[ACP] + CO2 [RHEA:41916]
  (3R)-hydroxyhexanoyl-[ACP] = (2E)-hexenoyl-[ACP] + H2O [RHEA:41828]
  3-oxodecanoyl-[ACP] + NADPH + H(+) = (3R)-hydroxydecanoyl-[ACP] + NADP(+) [RHEA:41856]
  3-oxobutanoyl-[ACP] + NADPH + H(+) = (3R)-hydroxybutanoyl-[ACP] + NADP(+) [RHEA:41804]
  (3R)-hydroxybutanoyl-[ACP] = (2E)-butenoyl-[ACP] + H2O [RHEA:41808]
  3-oxooctanoyl-[ACP] + NADPH + H(+) = (3R)-hydroxyoctanoyl-[ACP] + NADP(+) [RHEA:41840]
  (2E)-butenoyl-[ACP] + NADPH + H(+) = butanoyl-[ACP] + NADP(+) [RHEA:41812]
  (3R)-hydroxytetradecanoyl-[ACP] = (2E)-tetradecenoyl-[ACP] + H2O [RHEA:41892]
  (2E)-tetradecenoyl-[ACP] + NADPH + H(+) = tetradecanoyl-[ACP] + NADP(+) [RHEA:41896]
  (2E)-hexenoyl-[ACP] + NADPH + H(+) = hexanoyl-[ACP] + NADP(+) [RHEA:41832]
  (2E)-hexadecenoyl-[ACP] + NADPH + H(+) = hexadecanoyl-[ACP] + NADP(+) [RHEA:41912]
  (2E)-octadecenoyl-[ACP] + NADPH + H(+) = octadecanoyl-[ACP] + NADP(+) [RHEA:41928]
  (2E)-decenoyl-[ACP] + NADPH + H(+) = decanoyl-[ACP] + NADP(+) [RHEA:41864]
  (2E)-dodecenoyl-[ACP] + NADPH + H(+) = dodecanoyl-[ACP] + NADP(+) [RHEA:41880]
  (2E)-octenoyl-[ACP] + NADPH + H(+) = octanoyl-[ACP] + NADP(+) [RHEA:41848]
  (3R)-hydroxyoctadecanoyl-[ACP] = (2E)-octadecenoyl-[ACP] + H2O [RHEA:41924]
  3-oxooctadecanoyl-[ACP] + NADPH + H(+) = (3R)-hydroxyoctadecanoyl-[ACP] + NADP(+) [RHEA:41920]
  hexadecanoyl-[ACP] + H2O = hexadecanoate + holo-[ACP] + H(+) [RHEA:41932]
  holo-[ACP] + acetyl-CoA = acetyl-[ACP] + CoA [RHEA:41788]
  acetyl-[ACP] + malonyl-[ACP] + H(+) = 3-oxobutanoyl-[ACP] + holo-[ACP] + CO2 [RHEA:41800]
  3-oxotetradecanoyl-[ACP] + NADPH + H(+) = (3R)-hydroxytetradecanoyl-[ACP] + NADP(+) [RHEA:41888]
  3-oxododecanoyl-[ACP] + NADPH + H(+) = (3R)-hydroxydodecanoyl-[ACP] + NADP(+) [RHEA:41872]
  tetradecanoyl-[ACP] + H2O = tetradecanoate + holo-[ACP] + H(+) [RHEA:30123]
Member: very-long-chain 3-oxoacyl-CoA synthase (EC 2.3.1.199). Genes: ELOVL1 (CCH79_00007233, A0A315VD74), ELOVL4 (CCH79_00000084, A0A315VWE6)
  a very-long-chain acyl-CoA + malonyl-CoA + H(+) = a very-long-chain 3-oxoacyl-CoA + CO2 + CoA [RHEA:32727]
Member: very-long-chain 3-oxoacyl-CoA synthase (EC 2.3.1.199). Genes: ELOVL6 (CCH79_00005532, A0A315V5X6)
  a very-long-chain acyl-CoA + malonyl-CoA + H(+) = a very-long-chain 3-oxoacyl-CoA + CO2 + CoA [RHEA:32727]
  hexadecanoyl-CoA + malonyl-CoA + H(+) = 3-oxooctadecanoyl-CoA + CO2 + CoA [RHEA:35315]
  (9Z,12Z,15Z)-octadecatrienoyl-CoA + malonyl-CoA + H(+) = (11Z,14Z,17Z)-3-oxoeicosatrienoyl-CoA + CO2 + CoA [RHEA:36523]
  (9Z,12Z)-octadecadienoyl-CoA + malonyl-CoA + H(+) = (11Z,14Z)-3-oxoicosa-11,14-dienoyl-CoA + CO2 + CoA [RHEA:36503]
  (9Z)-octadecenoyl-CoA + malonyl-CoA + H(+) = 3-oxo-(11Z)-eicosenoyl-CoA + CO2 + CoA [RHEA:36511]
  (9Z)-hexadecenoyl-CoA + malonyl-CoA + H(+) = 3-oxo-(11Z)-octadecenoyl-CoA + CO2 + CoA [RHEA:39675]
  dodecanoyl-CoA + malonyl-CoA + H(+) = 3-oxotetradecanoyl-CoA + CO2 + CoA [RHEA:60140]
  tetradecanoyl-CoA + malonyl-CoA + H(+) = 3-oxohexadecanoyl-CoA + CO2 + CoA [RHEA:39167]
Member: very-long-chain 3-oxoacyl-CoA synthase (EC 2.3.1.199). Genes: ELOVL6 (CCH79_00003212, A0A315VEX4)
  a very-long-chain acyl-CoA + malonyl-CoA + H(+) = a very-long-chain 3-oxoacyl-CoA + CO2 + CoA [RHEA:32727]
  hexadecanoyl-CoA + malonyl-CoA + H(+) = 3-oxooctadecanoyl-CoA + CO2 + CoA [RHEA:35315]
  dodecanoyl-CoA + malonyl-CoA + H(+) = 3-oxotetradecanoyl-CoA + CO2 + CoA [RHEA:60140]
  tetradecanoyl-CoA + malonyl-CoA + H(+) = 3-oxohexadecanoyl-CoA + CO2 + CoA [RHEA:39167]
Member: [acyl-carrier-protein] S-malonyltransferase (EC 2.3.1.39). Genes: CCH79_00004012 (A0A315V3C5), CCH79_00004013 (A0A315VFQ1), CCH79_00015244 (A0A315W336)
  holo-[ACP] + malonyl-CoA = malonyl-[ACP] + CoA [RHEA:41792]
Member: very-long-chain (3R)-3-hydroxyacyl-CoA dehydratase (EC 4.2.1.134). Genes: CCH79_00014437 (A0A315UTX8), CCH79_00004086 (A0A315V4Y4), CCH79_00015925 (A0A315W116), CCH79_00006303 (A0A315W322), CCH79_00015283 (A0A315W5F6)
  a very-long-chain (3R)-3-hydroxyacyl-CoA = a very-long-chain (2E)-enoyl-CoA + H2O [RHEA:45812]
  (3R)-hydroxyhexadecanoyl-CoA = (2E)-hexadecenoyl-CoA + H2O [RHEA:39159]
